# Pla2g4f
Organism: Rattus norvegicus (translated from human by orthology)
Evidence: text mining, prediction, high-throughput screens or automatic expansion of pathway diagrams; not curated as such by hand
Identifier: D3Z9B7

Text-mined or predicted regulation:
- Transcription factors without a cited paper, each regulates transcription of Pla2g4f: A0A8I5ZMQ8 [ENCODE-distal, PAZAR, DoRothEA confidence D]; Foxa1 [ARACNe-GTEx, PAZAR, DoRothEA confidence D]; Gata3 [PAZAR, DoRothEA confidence D]; Hnf4a [ARACNe-GTEx, HOCOMOCO, JASPAR, PAZAR, DoRothEA confidence B]